DTTP biosynthesis in Pseudomonas nicosulfuronedens

Class: Pyrimidine metabolism. Proteins placed by automatic annotation (unreviewed entries).

Member: thymidylate synthase (EC 2.1.1.45). Genes: thyA (FAS41_00330, A0A5R9RC96)
  dUMP + (6R)-5,10-methylene-5,6,7,8-tetrahydrofolate = 7,8-dihydrofolate + dTMP [RHEA:12104]
